AALP_AAs62283U000200 targets
Arabis alpina, PlantRegMap

Method: promoter motif matches that lie in conserved elements or pass the FunTFBS conservation filter

Targets with a functional binding site (FunTFBS) (7):
AALP_AA6G065500, AALP_AA6G335600, AALP_AA4G119500, AALP_AA5G190300, AALP_AA4G119400, AALP_AA8G171200, AALP_AA2G238700

Targets with a motif in a conserved element (76):
AALP_AA8G511900 AALP_AA8G511800 AALP_AA1G262800 AALP_AA6G102400 AALP_AA3G201900 AALP_AA8G440400 AALP_AA8G451300 AALP_AA8G045600 AALP_AA6G358100 SPL1 AALP_AA5G066400 AALP_AA6G118100 AALP_AA7G261300 AALP_AA8G437500 AALP_AA7G050800 AALP_AA4G042200 AALP_AA8G127400 AALP_AAs60089U000400 AALP_AA3G014900 AALP_AA4G075800 AALP_AAs69390U000800 AALP_AA6G094900 AALP_AA5G141400 AALP_AA8G045500 AALP_AA1G315700
AALP_AA1G094300 AALP_AA6G359000 AALP_AA5G264100 AALP_AA8G237100 AALP_AA8G254700 AALP_AA1G053200 AALP_AA5G090500 AALP_AA6G251400 AALP_AA7G137600 AALP_AA5G177300 AALP_AA5G276000 AALP_AA3G318400 AALP_AA7G143800 AALP_AA8G468900 AALP_AA6G172400 AALP_AA8G392300 AALP_AA3G274800 AALP_AA3G373400 AALP_AA4G049100 AALP_AA3G008100 AALP_AA4G218300 AALP_AA7G257600 AALP_AA6G092500 AALP_AA1G169300 AALP_AA8G389700
AALP_AA8G066400 AALP_AA2G133400 AALP_AAs60861U000300 AALP_AA3G239100 AALP_AA7G160200 AALP_AAs46356U000100 AALP_AA4G090900 AALP_AA8G374200 AALP_AA7G163300 AALP_AA2G026900 AALP_AA2G158500 AALP_AA7G035400 AALP_AA3G056400 AALP_AA5G066800 AALP_AA3G131100 AALP_AA7G219800 AALP_AA8G128900 AALP_AA6G355300 AALP_AA6G342400 AALP_AA7G069800 AALP_AA6G009500 AALP_AAs67696U000600 AALP_AA3G274700 AALP_AA5G039600 AALP_AA2G115500
AALP_AA6G291300
